Reactions with no subsystem in unclassified Lachnospiraceae (metagenomic species pangenome msp_0238) (part 2 of 3)
Subsystem of Gut microbiome atlas model msp_0238, a genome-scale metabolic model of unclassified Lachnospiraceae (metagenomic species pangenome msp_0238). It holds 508 reactions.

162. UDP-N-acetylglucosamine-N-acetylmuramyl-(pentapeptide)pyrophosphoryl-undecaprenol N-acetylglucosamine transferase, EC 2.4.1.227
   UDP-N-acetylglucosamine + N-acetylmuramoyl-L-alanyl-D-glutamyl-L-lysyl-D-alanyl-D-alanine-diphosphoundecaprenol ⇌ UDP + Undecaprenyl-diphospho-N-acetylmuramoyl-(N-acetylglucosamine)-L-alanyl-D-glutamyl-L-lysyl-D-alanyl-D-alanine  (cytosol)

163. Undecaprenyl-diphospho-N-acetylmuramoyl-(N-acetylglucosamine)-, EC 6.3.1.2
   ATP + NH3 + Undecaprenyl-diphospho-N-acetylmuramoyl-(N-acetylglucosamine)-L-alanyl-D-glutamyl-L-lysyl-D-alanyl-D-alanine → ADP + Phosphate + H+ + Undecaprenyl-diphospho-N-acetylmuramoyl-(N-acetylglucosamine)-L-alanyl-D-glutaminyl-L-lysyl-D-alanyl-D-alanine  (cytosol)

164. N-acetyl-D-galactosamine 1-phosphatase (periplasm), EC 3.1.3.10
   H2O + N-Acetyl-D-galactosamine 1-phosphate → Phosphate + H+ + N-Acetyl-D-chondrosamine  (cytosol)

165. 4-hydroxy-benzyl-alcohol dehydrogenase
   NAD + 4-Hydroxy-benzylalcohol ⇌ NADH + H+ + p-Hydroxybenzaldehyde  (cytosol)

166. CTP:D-fructose-6-phosphate 1-phosphotransferase, EC 2.7.1.11
   CTP + D-fructose-6-phosphate → CDP + D-fructose-1,6-bisphosphate  (cytosol)

167. CTP:Sedoheptulose 7-phosphate 1-phosphotransferase, EC 2.7.1.11
   CTP + Sedoheptulose7-phosphate → CDP + Sedoheptulose 1,7-bisphosphate  (cytosol)

168. CTP:N-acylneuraminate cytidylyltransferase, EC 2.7.7.43
   CTP + N-Acylneuraminate → PPi + CMP-N-acylneuraminate  (cytosol)

169. ribonucleoside-triphosphate reductase (CTP) (flavodoxin)
   CTP + flavodoxin (reduced) ⇌ H2O + dCTP + flavodoxin (oxidized)  (cytosol)

170. flavodoxin reductase (NADPH), EC 1.18.1.2
   NADPH + H+ + flavodoxin (oxidized) ⇌ NADP + flavodoxin (reduced)  (cytosol)

171. ribonucleoside-triphosphate reductase (ATP) (flavodoxin)
   ATP + flavodoxin (reduced) ⇌ H2O + dATP + flavodoxin (oxidized)  (cytosol)

172. rxn90003, EC 2.7.2.3
   H+ + dATP + 3-Phosphoglycerate ⇌ dADP + 1,3-Bisphospho-D-glycerate  (cytosol)

173. rxn90002, EC 2.7.2.3
   H+ + 3-Phosphoglycerate + dGTP ⇌ 1,3-Bisphospho-D-glycerate + dGDP  (cytosol)

174. mevalonate kinase (ctp), EC 2.7.1.36
   CTP + Mevalonic acid → CDP + 5-phosphomevalonate  (cytosol)

175. phosphopantothenate-cysteine ligase, EC 6.3.2.5
   CTP + L-Cysteine + 4-phosphopantothenate → Phosphate + H+ + CDP + (R)-4'-Phosphopantothenoyl-L-cysteine  (cytosol)

176. isoheptadecanoyl-phosphatidate cytidylyltransferase, EC 2.7.7.41
   CTP + 1,2-diisoheptadecanoyl-sn-glycerol 3-phosphate ⇌ PPi + CDP-1,2-diisoheptadecanoylglycerol  (cytosol)

177. isoheptadecanoyl-CDPdiacylglycerol-serine O-phosphatidyltransferase, EC 2.7.8.8
   L-Serine + CDP-1,2-diisoheptadecanoylglycerol → CMP + H+ + Diisoheptadecanoylphosphatidylserine  (cytosol)

178. isoheptadecanoyl-CDPdiacylglycerol:sn-glycerol-3-phosphate 3-phosphatidyltransferase, EC 2.7.8.5
   Glycerol-3-phosphate + CDP-1,2-diisoheptadecanoylglycerol → CMP + Diisoheptadecanoylphosphatidylglycerophosphate  (cytosol)

179. isoheptadecanoyl-Phosphatidylglycerophosphate phosphohydrolase, EC 3.1.3.27
   H2O + Diisoheptadecanoylphosphatidylglycerophosphate → Phosphate + H+ + Diisoheptadecanoylphosphatidylglycerol  (cytosol)

180. anteisoheptadecanoyl-phosphatidate cytidylyltransferase, EC 2.7.7.41
   CTP + 1,2-dianteisoheptadecanoyl-sn-glycerol 3-phosphate ⇌ PPi + CDP-1,2-dianteisoheptadecanoylglycerol  (cytosol)

181. anteisoheptadecanoyl-CDPdiacylglycerol-serine O-phosphatidyltransferase, EC 2.7.8.8
   L-Serine + CDP-1,2-dianteisoheptadecanoylglycerol → CMP + H+ + Dianteisoheptadecanoylphosphatidylserine  (cytosol)

182. anteisoheptadecanoyl-CDPdiacylglycerol:sn-glycerol-3-phosphate 3-phosphatidyltransferase, EC 2.7.8.5
   Glycerol-3-phosphate + CDP-1,2-dianteisoheptadecanoylglycerol → CMP + Dianteisoheptadecanoylphosphatidylglycerophosphate  (cytosol)

183. anteisoheptadecanoyl-Phosphatidylglycerophosphate phosphohydrolase, EC 3.1.3.27
   H2O + Dianteisoheptadecanoylphosphatidylglycerophosphate → Phosphate + H+ + Dianteisoheptadecanoylphosphatidylglycerol  (cytosol)

184. isotetradecanoyl-phosphatidate cytidylyltransferase, EC 2.7.7.41
   CTP + 1,2-diisotetradecanoyl-sn-glycerol 3-phosphate ⇌ PPi + CDP-1,2-diisotetradecanoylglycerol  (cytosol)

185. isotetradecanoyl-CDPdiacylglycerol-serine O-phosphatidyltransferase, EC 2.7.8.8
   L-Serine + CDP-1,2-diisotetradecanoylglycerol → CMP + H+ + Diisotetradecanoylphosphatidylserine  (cytosol)

186. isotetradecanoyl-CDPdiacylglycerol:sn-glycerol-3-phosphate 3-phosphatidyltransferase, EC 2.7.8.5
   Glycerol-3-phosphate + CDP-1,2-diisotetradecanoylglycerol → CMP + Diisotetradecanoylphosphatidylglycerophosphate  (cytosol)

187. isotetradecanoyl-Phosphatidylglycerophosphate phosphohydrolase, EC 3.1.3.27
   H2O + Diisotetradecanoylphosphatidylglycerophosphate → Phosphate + H+ + Diisotetradecanoylphosphatidylglycerol  (cytosol)

188. isopentadecanoyl-phosphatidate cytidylyltransferase, EC 2.7.7.41
   CTP + 1,2-diisopentadecanoyl-sn-glycerol 3-phosphate ⇌ PPi + CDP-1,2-diisopentadecanoylglycerol  (cytosol)

189. isopentadecanoyl-CDPdiacylglycerol-serine O-phosphatidyltransferase, EC 2.7.8.8
   L-Serine + CDP-1,2-diisopentadecanoylglycerol → CMP + H+ + Diisopentadecanoylphosphatidylserine  (cytosol)

190. isopentadecanoyl-CDPdiacylglycerol:sn-glycerol-3-phosphate 3-phosphatidyltransferase, EC 2.7.8.5
   Glycerol-3-phosphate + CDP-1,2-diisopentadecanoylglycerol → CMP + Diisopentadecanoylphosphatidylglycerophosphate  (cytosol)

191. isopentadecanoyl-Phosphatidylglycerophosphate phosphohydrolase, EC 3.1.3.27
   H2O + Diisopentadecanoylphosphatidylglycerophosphate → Phosphate + H+ + Diisopentadecanoylphosphatidylglycerol  (cytosol)

192. anteisopentadecanoyl-phosphatidate cytidylyltransferase, EC 2.7.7.41
   CTP + 1,2-dianteisopentadecanoyl-sn-glycerol 3-phosphate ⇌ PPi + CDP-1,2-dianteisopentadecanoylglycerol  (cytosol)

193. anteisopentadecanoyl-CDPdiacylglycerol-serine O-phosphatidyltransferase, EC 2.7.8.8
   L-Serine + CDP-1,2-dianteisopentadecanoylglycerol → CMP + H+ + Dianteisopentadecanoylphosphatidylserine  (cytosol)

194. anteisopentadecanoyl-CDPdiacylglycerol:sn-glycerol-3-phosphate 3-phosphatidyltransferase, EC 2.7.8.5
   Glycerol-3-phosphate + CDP-1,2-dianteisopentadecanoylglycerol → CMP + Dianteisopentadecanoylphosphatidylglycerophosphate  (cytosol)

195. anteisopentadecanoyl-Phosphatidylglycerophosphate phosphohydrolase, EC 3.1.3.27
   H2O + Dianteisopentadecanoylphosphatidylglycerophosphate → Phosphate + H+ + Dianteisopentadecanoylphosphatidylglycerol  (cytosol)

196. isohexadecanoyl-phosphatidate cytidylyltransferase, EC 2.7.7.41
   CTP + 1,2-diisohexadecanoyl-sn-glycerol 3-phosphate ⇌ PPi + CDP-1,2-diisohexadecanoylglycerol  (cytosol)

197. isohexadecanoyl-CDPdiacylglycerol-serine O-phosphatidyltransferase, EC 2.7.8.8
   L-Serine + CDP-1,2-diisohexadecanoylglycerol → CMP + H+ + Diisohexadecanoylphosphatidylserine  (cytosol)

198. isohexadecanoyl-CDPdiacylglycerol:sn-glycerol-3-phosphate 3-phosphatidyltransferase, EC 2.7.8.5
   Glycerol-3-phosphate + CDP-1,2-diisohexadecanoylglycerol → CMP + Diisohexadecanoylphosphatidylglycerophosphate  (cytosol)

199. isohexadecanoyl-Phosphatidylglycerophosphate phosphohydrolase, EC 3.1.3.27
   H2O + Diisohexadecanoylphosphatidylglycerophosphate → Phosphate + H+ + Diisohexadecanoylphosphatidylglycerol  (cytosol)

200. D-xylulose-5-phosphate:thiamin diphosphate, EC 2.2.1.1, 2.2.1.3
   TPP + D-Xylulose5-phosphate ⇌ Glyceraldehyde3-phosphate + 2-(1,2-Dihydroxyethyl)-TPP  (cytosol)

201. D-Sedoheptulose-7-phosphate:thiamin diphosphate, EC 2.2.1.1
   TPP + Sedoheptulose7-phosphate ⇌ ribose-5-phosphate + 2-(1,2-Dihydroxyethyl)-TPP  (cytosol)

202. D-Mannose-6-phosphate ketol-isomerase, EC 5.3.1.8
   D-mannose-6-phosphate ⇌ D-fructose-6-phosphate  (cytosol)

203. Pyrophosphate:D-fructose-6-phosphate 1-phosphotransferase, EC 2.7.1.90
   PPi + D-fructose-6-phosphate → Phosphate + H+ + D-fructose-1,6-bisphosphate  (cytosol)

204. D-Glucose-6-phosphate ketol-isomerase, EC 5.3.1.9
   D-glucose-6-phosphate ⇌ D-fructose-6-phosphate  (cytosol)

205. Glycerophosphodiester glycerophosphohydrolase, EC 3.1.4.46
   H2O + Glycerophosphodiester → Alcohol + Glycerol-3-phosphate  (cytosol)

206. thiol-containing-reductant:hydroperoxide oxidoreductase, EC 1.11.1.15
   H2O + Alcohol + R-S-S-R → 2 RSH + ROOH  (cytosol)

207. thiol-containing-reductant:hydroperoxide oxidoreductase, EC 1.11.1.15
   2 RSH + ROOH ⇌ H2O + ROH + R-S-S-R  (cytosol)

208. glycerol-3-phosphate acyltransferase (C18:0), EC 2.3.1.15
   Glycerol-3-phosphate + Octadecanoyl-ACP → ACP + 1-octadecanoyl-sn-glycerol 3-phosphate  (cytosol)

209. 1-octadecanoyl-sn-glycerol 3-phosphate O-acyltransferase (n-C18:0), EC 2.3.1.51
   Octadecanoyl-ACP + 1-octadecanoyl-sn-glycerol 3-phosphate → ACP + 1,2-dioctadecanoyl-sn-glycerol 3-phosphate  (cytosol)

210. palmitoyl-glycerol-3-phosphate O-acyltransferase, EC 2.3.1.15
   Glycerol-3-phosphate + Palmitoyl-CoA → CoA + 1-hexadecanoyl-sn-glycerol 3-phosphate  (cytosol)

211. isoheptadecanoyl-glycerol-3-phosphate O-acyltransferase, EC 2.3.1.15
   Glycerol-3-phosphate + fa11coa → CoA + 1-isoheptadecanoyl-sn-glycerol 3-phosphate  (cytosol)

212. isoheptadecanoyl-1-acylglycerol-3-phosphate O-acyltransferase, EC 2.3.1.51
   fa11coa + 1-isoheptadecanoyl-sn-glycerol 3-phosphate → CoA + 1,2-diisoheptadecanoyl-sn-glycerol 3-phosphate  (cytosol)

213. anteisoheptadecanoyl-glycerol-3-phosphate O-acyltransferase, EC 2.3.1.15
   Glycerol-3-phosphate + fa12coa → CoA + 1-anteisoheptadecanoyl-sn-glycerol 3-phosphate  (cytosol)

214. anteisoheptadecanoyl-1-acylglycerol-3-phosphate O-acyltransferase, EC 2.3.1.51
   fa12coa + 1-anteisoheptadecanoyl-sn-glycerol 3-phosphate → CoA + 1,2-dianteisoheptadecanoyl-sn-glycerol 3-phosphate  (cytosol)

215. isotetradecanoyl-glycerol-3-phosphate O-acyltransferase, EC 2.3.1.15
   Glycerol-3-phosphate + fa1coa → CoA + 1-isotetradecanoyl-sn-glycerol 3-phosphate  (cytosol)

216. isotetradecanoyl-1-acylglycerol-3-phosphate O-acyltransferase, EC 2.3.1.51
   fa1coa + 1-isotetradecanoyl-sn-glycerol 3-phosphate → CoA + 1,2-diisotetradecanoyl-sn-glycerol 3-phosphate  (cytosol)

217. isopentadecanoyl-glycerol-3-phosphate O-acyltransferase, EC 2.3.1.15
   Glycerol-3-phosphate + fa3coa → CoA + 1-isopentadecanoyl-sn-glycerol 3-phosphate  (cytosol)

218. isopentadecanoyl-1-acylglycerol-3-phosphate O-acyltransferase, EC 2.3.1.51
   fa3coa + 1-isopentadecanoyl-sn-glycerol 3-phosphate → CoA + 1,2-diisopentadecanoyl-sn-glycerol 3-phosphate  (cytosol)

219. anteisopentadecanoyl-glycerol-3-phosphate O-acyltransferase, EC 2.3.1.15
   Glycerol-3-phosphate + fa4coa → CoA + 1-anteisopentadecanoyl-sn-glycerol 3-phosphate  (cytosol)

220. anteisopentadecanoyl-1-acylglycerol-3-phosphate O-acyltransferase, EC 2.3.1.51
   fa4coa + 1-anteisopentadecanoyl-sn-glycerol 3-phosphate → CoA + 1,2-dianteisopentadecanoyl-sn-glycerol 3-phosphate  (cytosol)

221. isohexadecanoyl-glycerol-3-phosphate O-acyltransferase, EC 2.3.1.15
   Glycerol-3-phosphate + fa6coa → CoA + 1-isohexadecanoyl-sn-glycerol 3-phosphate  (cytosol)

222. isohexadecanoyl-1-acylglycerol-3-phosphate O-acyltransferase, EC 2.3.1.51
   fa6coa + 1-isohexadecanoyl-sn-glycerol 3-phosphate → CoA + 1,2-diisohexadecanoyl-sn-glycerol 3-phosphate  (cytosol)

223. Glycerone phosphate phosphohydrolase (alkaline optimum), EC 3.1.3.1
   H2O + Glycerone-phosphate → Phosphate + H+ + Glycerone  (cytosol)

224. Dethiobiotin:sulfur sulfurtransferase, EC 2.8.1.6
   2 S + Dethiobiotin → BIOT + H2S  (cytosol)

225. Biotin:apo-[acetyl-CoA:carbondioxide ligase (ADP-forming)] ligase, EC 6.3.4.15
   ATP + H+ + BIOT + Apo-[acetyl-CoA carboxylase] → PPi + AMP + Holo-[acetyl-CoA carboxylase]  (cytosol)

226. sn-Glycero-3-phospho-1-inositol glycerophosphohydrolase, EC 3.1.4.44, 3.1.4.46
   H2O + sn-glycero-3-Phospho-1-inositol → Glycerol-3-phosphate + L-Inositol  (cytosol)

227. 5-Methyltetrahyfrofolate:(acceptor) oxidoreductase, EC 1.5.1.20, 1.7.99.5
   5-10-Methylenetetrahydrofolate + FADH2 ⇌ FAD + 5-Methyltetrahydrofolate  (cytosol)

228. Phenol sulfate sulfohydrolase, EC 3.1.6.1
   H2O + Arylsulfate → Sulfate + H+ + Phenol  (cytosol)

229. Sulfate adenyltransferase, EC 2.7.7.4
   H2O + ATP + GTP + Sulfate → Phosphate + PPi + GDP + APS  (cytosol)

230. APSPTi, EC 1.8.4.10
   APS + trdrd → AMP + Sulfite + trdox  (cytosol)

231. S-(5-deoxy-D-ribos-5-yl)-L-homocysteine homocysteine-lyase, EC 4.4.1.21
   H2O + S-Ribosylhomocysteine → D-Ribose + Homocysteine  (cytosol)

232. N-D-ribosylpurine ribohydrolase, EC 3.2.2.1
   H2O + Nebularine ⇌ D-Ribose + Purine  (cytosol)

233. Purine nucleoside:orthophosphate ribosyltransferase, EC 2.4.2.1
   Phosphate + H+ + Nebularine ⇌ Purine + Ribose 1-phosphate  (cytosol)

234. Pyrimidine-nucleoside:orthophosphate alpha-D-ribosyltransferase, EC 2.4.2.2
   Phosphate + N-D-Ribosylpyrimidine ⇌ Pyrimidine + Ribose 1-phosphate  (cytosol)

235. citrate hydro-lyase, EC 4.2.1.3
   Citrate ⇌ Isocitrate  (cytosol)

236. ATP:cellobiose 6-phosphotransferase, EC 2.7.1.85
   ATP + CELB → ADP + cellobiose 6-phoshate  (cytosol)

237. 6-Phospho-beta-D-glucosyl-(1,4)-D-gluxose glucohydrolase, EC 3.2.1.86
   H2O + cellobiose 6-phoshate → D-Glucose + D-glucose-6-phosphate  (cytosol)

238. Amylomaltase (maltohexaose), EC 2.4.1.25
   Maltose + Maltohexaose ⇌ D-Glucose + Maltoheptaose  (cytosol)

239. Glucokinase, EC 2.7.1.2
   ATP + D-Glucose → ADP + beta-D-Glucose 6-phosphate  (cytosol)

240. beta-glucosidase (methyl-alpha-D-glucoside), EC 3.2.1.21
   H2O + alpha-Methyl-D-glucoside ⇌ D-Glucose + Methanol  (cytosol)

241. beta-glucosidase, EC 3.2.1.21
   H2O + beta-Methylglucoside ⇌ D-Glucose + Methanol  (cytosol)

242. Hydorogen-peroxide:hydrogen-peroxide oxidoreductase, EC 1.11.1.6, 1.11.1.7
   H2O2 + Methanol → 2 H2O + Formaldehyde  (cytosol)

243. Protein-L-glutamate-O4-methyl-ester acylhydrolase, EC 3.1.1.61
   H2O + Protein glutamate methyl ester ⇌ H+ + Methanol + Protein glutamate  (cytosol)

244. S-Adenosyl-L-methionine:protein-L-glutamate O-methyltransferase, EC 2.1.1.80
   S-Adenosyl-L-methionine + Protein glutamate → S-Adenosyl-homocysteine + Protein glutamate methyl ester  (cytosol)

245. rxn11511, EC 3.5.-.-
   H2O + Fructoselysine 6-phosphate ⇌ L-Lysine + D-glucose-6-phosphate  (cytosol)

246. Lysyl-tRNA synthetase, EC 6.1.1.6
   ATP + L-Lysine + H+ + tRNA(Lys) → PPi + AMP + L-Lysine-tRNA (Lys)  (cytosol)

247. alpha-D-Glucosiduronate glucuronohydrolase, EC 3.2.1.139
   H2O + alpha-D-Glucuronoside → Alcohol + Glucuronate  (cytosol)

248. Lactose 6-phosphate galactohydrolase, EC 3.2.1.23
   H2O + Lactose-6-phosphate → Phosphate + H+ + LACT  (cytosol)

249. Lactose galactohydrolase, EC 3.2.1.108, 3.2.1.23
   H2O + LACT → D-Glucose + Galactose  (cytosol)

250. D-Galactose:oxygen 6-oxidoreductase, EC 1.1.3.9
   O2 + Galactose → H2O2 + D-galacto-Hexodialdose  (cytosol)

251. aldose-1-epimerase, EC 5.1.3.3
   beta D-Galactose ⇌ Galactose  (cytosol)

252. Dihydrolipoamide:NAD+ oxidoreductase, EC 1.8.1.4
   NAD + Dihydrolipoamide ⇌ NADH + H+ + Lipoamide  (cytosol)

253. Pyrimidine-5'-nucleotide phosphoribo(deoxyribo)hydrolase, EC 3.2.2.10
   H2O + Pyrimidine 5'-nucleotide → 3 H+ + ribose-5-phosphate + Pyrimidine  (cytosol)

254. Shikimate:NADP+ 5-oxidoreductase, EC 1.1.1.25
   NADPH + H+ + 5-Dehydroshikimate → NADP + Shikimate  (cytosol)

255. Allantoin amidohydrolase, EC 3.5.2.5
   H2O + Allantoin → H+ + Allantoate  (cytosol)

256. O-Succinyl-L-homoserine succinate-lyase (adding cysteine), EC 2.5.1.48, 4.2.99.9
   Succinate + Cystathionine ⇌ L-Cysteine + O-Succinyl-L-homoserine  (cytosol)

257. NG,NG-Dimethyl-L-arginine dimethylamidohydrolase, EC 3.5.3.18
   H2O + NG,NG-Dimethyl-L-arginine → Citrulline + (CH3)2NH  (cytosol)

258. D-O-Phosphoserine phosphohydrolase, EC 3.1.3.3
   H2O + D-O-Phosphoserine → Phosphate + H+ + D-Serine  (cytosol)

259. dTDPglucose 4-epimerase, EC 5.1.3.2
   dTDPglucose ⇌ dTDP-galactose  (cytosol)

260. 2-Acetolactate methylmutase, EC 5.4.99.3, 1.1.1.86
   2-Oxo-3-hydroxyisovalerate → ALCTT  (cytosol)

261. 3'-Ribonucleotide phosphohydrolase, EC 3.1.3.6
   H2O + 3'-Ribonucleotide → Phosphate + H+ + Ribonucleoside  (cytosol)

262. (2R,3S)-2,3-dimethylmalate hydro-lyase (dimethylmaleate-forming), EC 4.2.1.85
   (2R,3S)-2,3-Dimethylmalate ⇌ H2O + Dimethylmaleic acid  (cytosol)

263. Nucleoside-2',3'-cyclic-phosphate 3'-nucleotidohydrolase, EC 3.1.4.16
   H2O + 2',3'-Cyclic nucleotide → Nucleoside 3'-phosphate  (cytosol)

264. Galactosylglycerol galactohydrolase, EC 3.2.1.23
   H2O + Galactosylglycerol → Glycerol + Galactose  (cytosol)

265. (S,S)-Butane-2,3-diol:NAD+ oxidoreductase, EC 1.1.1.76
   NAD + (S,S)-2,3-Butanediol ⇌ NADH + H+ + (S)-Acetoin  (cytosol)

266. Digalactosylceramide galactohydrolase, EC 3.2.1.22
   H2O + Digalactosylceramide → Galactose + Cerebroside  (cytosol)

267. N-Acetylmuramoyl-Ala amidohydrolase, EC 3.5.1.28
   H2O + N-Acetylmuramoyl-Ala ⇌ L-Alanine + N-Acetyl-D-muramoate  (cytosol)

268. N-Acetylmuramoyl-Ala amidohydrolase, EC 3.5.1.28
   H2O + N-Acetylmuramoyl-Ala ⇌ L-Alanine + N-Acetylmuramate  (cytosol)

269. Trihexosylceramide N-acetylhexosaminohydrolase, EC 3.2.1.52
   H2O + Globoside → N-Acetyl-D-chondrosamine + Trihexosylceramide  (cytosol)

270. 3-Phospho-D-erythronate hydro-lyase, EC 4.2.1.11
   3-Phospho-D-erythronate ⇌ H2O + Phosphoenol-4-deoxy-3-tetrulosonate  (cytosol)

271. (S)-4-Amino-5-oxopentanoate:NADP+ 5-oxidoreductase, EC 1.2.1.41
   NADP + Phosphate + L-Glutamate1-semialdehyde ⇌ NADPH + L-Glutamyl 1-phosphate  (cytosol)

272. Androstan-3alpha,17beta-diol:NAD+ oxidoreductase, EC 1.1.1.53
   NADH + H+ + Androstanolone → NAD + Androstan-3alpha,17beta-diol  (cytosol)

273. Glycodeoxycholate amidohydrolase, EC 3.5.1.24
   H2O + Glycodeoxycholate ⇌ Glycine + Deoxycholate  (cytosol)

274. aminopeptidase (pro-gly), EC 3.4.11.2
   H2O + L-Prolinylglycine ⇌ Glycine + L-Proline  (cytosol)

275. proline oxidase, EC 1.5.1.2
   L-Proline + Ubiquinone-8 → H+ + 1-Pyrroline-5-carboxylate + Ubiquinol-8  (cytosol)

276. Taurodeoxycholate amidohydrolase, EC 3.5.1.24
   H2O + Taurodeoxycholate ⇌ Taurine + Deoxycholate  (cytosol)

277. UDPgalactose:beta-D-galactosyl-1,4-N-acetyl-D-glucosamine, EC 2.4.1.87
   UDP-galactose + N-Acetyllactosamine ⇌ UDP + alpha-D-Galactosyl-1,3-beta-D-galactosyl-1,4-N-acetyl-D-glucosamine  (cytosol)

278. UDPgalactose:beta-D-galactosyl-beta-1,4-N-acetyl-D-glucosaminyl-, EC 2.4.1.87
   UDP-galactose + beta-D-Galactosyl-beta-1,4-N-acetyl-D-glucosaminylglycopeptide ⇌ UDP + alpha-D-Galactosyl-1,3-D-galactosylbeta-1,4-N-acetyglucosaminyl- glycopeptide  (cytosol)

279. ATP:L-methione S-adenosyltransferase, EC 2.5.1.6
   H2O + ATP + Selenomethionine ⇌ Phosphate + PPi + Se-Adenosylselenomethionine  (cytosol)

280. dTDP-6-deoxy-L-mannose:NADP+ 4-oxidoreductase, EC 1.1.1.133
   NADPH + H+ + GDP-4-oxo-L-rhamnose → NADP + GDP-L-rhamnose  (cytosol)

281. rxn03282, EC 1.1.1.1
   NAD + 5beta-Cholestane-3alpha,7alpha,26-triol ⇌ NADH + H+ + 3alpha,7alpha-Dihydroxy-5beta-cholestan-26-al  (cytosol)

282. Se-Adenosylselenohomocysteine hydrolase, EC 3.3.1.1
   H2O + Se-Adenosylselenohomocysteine ⇌ Adenosine + Selenohomocysteine  (cytosol)

283. Undecaprenyl-diphospho-N-acetylmuramoyl-(N-acetylglucosamine)-, EC 6.3.1.2
   ATP + NH3 + Undecaprenyl-diphospho-N-acetylmuramoyl--N-acetylglucosamine-L-ala-D-glu-meso-2-6-diaminopimeloyl-D-ala-D-ala → ADP + Phosphate + H+ + Undecaprenyl-diphospho-N-acetylmuramoyl-(N-acetylglucosamine)-L-alanyl-D-glutaminyl-meso-2,6-diaminopimeloyl-D-alanyl-D-alanine  (cytosol)

284. Gal-beta1->3GalNAc-beta1->4Gal-beta1->4Glc-beta1->1'Cer, EC 3.2.1.23
   H2O + GA1 → Galactose + GA2  (cytosol)

285. beta-D-Galactosyl-1,4-beta-D-glucosylceramide, EC 3.2.1.52
   H2O + GA2 → N-Acetyl-D-chondrosamine + LacCer  (cytosol)

286. Acylneuraminyl hydrolase, EC 3.2.1.18
   H2O + GQ1 → Neu5Ac + GT1b  (cytosol)

287. rxn03467, EC 3.2.1.18
   H2O + GT1b → Neu5Ac + GD1b  (cytosol)

288. rxn03548, EC 1.1.1.1
   trans-3-Chloro-2-propene-1-ol → 2 H+ + 3-Chloroallyl aldehyde  (cytosol)

289. rxn03549, EC 1.1.1.1
   cis-3-Chloro-2-propene-1-ol → 2 H+ + 3-Chloroallyl aldehyde  (cytosol)

290. trans-hexaprenyltranstransferase, EC 2.5.1.30
   Isopentenyldiphosphate + all-trans-Hexaprenyl diphosphate → PPi + all-trans-Heptaprenyl diphosphate  (cytosol)

291. rxn12008, EC 2.5.1.-
   Isopentenyldiphosphate + all-trans-Heptaprenyl diphosphate → PPi + Farnesylfarnesylgeraniol  (cytosol)

292. (E)-octaprenyl-diphosphate:isopentenyl-diphosphate, EC 2.5.1.11
   Isopentenyldiphosphate + Farnesylfarnesylgeraniol → PPi + Solanesyl diphosphate  (cytosol)

293. (E)-nonaprenyl-diphosphate:isopentenyl-diphosphatenonaprenyltranstransferase, EC 2.5.1.-
   Isopentenyldiphosphate + Solanesyl diphosphate → PPi + all trans Decaprenyl diphosphate  (cytosol)

294. di-trans,poly-cis-decaprenyl-diphosphate:isopentenyl-diphosphate, EC 2.5.1.31
   Isopentenyldiphosphate + all trans Decaprenyl diphosphate → PPi + Bactoprenyl diphosphate  (cytosol)

295. murein polymerizing transglycosylase 2 (three linked units)
   Undecaprenyl-diphospho-N-acetylmuramoyl--N-acetylglucosamine-L-ala-D-glu-meso-2-6-diaminopimeloyl-D-ala-D-ala + two linked disacharide pentapeptide murein units (uncrosslinked, middle of chain) ⇌ Bactoprenyl diphosphate + three linked disacharide pentapeptide murein units (uncrosslinked, middle of chain)  (cytosol)

296. murein crosslinking transpeptidase 1A:(A2pm->D-ala) (periplasm)
   three linked disacharide pentapeptide murein units (uncrosslinked, middle of chain) ⇌ 2 D-Alanine + three disacharide linked murein units (pentapeptide crosslinked tetrapeptide (A2pm->D-ala) tetrapeptide corsslinked tetrapeptide (A2pm->D-ala)) (middle of chain)  (cytosol)

297. murein D,D-carboxypeptidase (murein5px4p) (periplasm), EC 3.4.16.4
   H2O + two disacharide linked murein units, pentapeptide crosslinked tetrapeptide (A2pm->D-ala) (middle of chain) ⇌ D-Alanine + two disacharide linked murein units, tetrapeptide corsslinked tetrapeptide (A2pm->D-ala) (middle of chain)  (cytosol)

298. murein D,D-carboxypeptidase (murein5px4px4p) (periplasm), EC 3.4.16.4
   H2O + three disacharide linked murein units (pentapeptide crosslinked tetrapeptide (A2pm->D-ala) tetrapeptide corsslinked tetrapeptide (A2pm->D-ala)) (middle of chain) ⇌ D-Alanine + three disacharide linked murein units (tetrapeptide crosslinked tetrapeptide (A2pm->D-ala) & tetrapeptide corsslinked tetrapeptide (A2pm->D-ala)) (middle of chain)  (cytosol)

299. murein D,D-carboxypeptidase (murein5p5p) (periplasm), EC 3.4.16.4
   H2O + two linked disacharide pentapeptide murein units (uncrosslinked, middle of chain) ⇌ D-Alanine + two linked disacharide pentapeptide and tetrapeptide murein units (uncrosslinked, middle of chain)  (cytosol)

300. murein D,D-carboxypeptidase (murein5p4p) (periplasm), EC 3.4.16.4
   H2O + two linked disacharide pentapeptide and tetrapeptide murein units (uncrosslinked, middle of chain) ⇌ D-Alanine + two linked disacharide tetrapeptide murein units (uncrosslinked, middle of chain)  (cytosol)

301. murein D,D-carboxypeptidase (murein5p3p) (periplasm), EC 3.4.16.4
   H2O + two linked disacharide pentapeptide and tripeptide murein units (uncrosslinked, middle of chain) ⇌ D-Alanine + two linked disacharide tetrapeptide and tripeptide murein units (uncrosslinked, middle of chain)  (cytosol)

302. murein L,D-carboxypeptidase (murein4p4p) (periplasm), EC 3.4.17.13
   H2O + two linked disacharide tetrapeptide murein units (uncrosslinked, middle of chain) ⇌ D-Alanine + two linked disacharide tetrapeptide and tripeptide murein units (uncrosslinked, middle of chain)  (cytosol)

303. murein L,D-carboxypeptidase (murein4p3p) (periplasm), EC 3.4.17.13
   H2O + two linked disacharide tetrapeptide and tripeptide murein units (uncrosslinked, middle of chain) ⇌ D-Alanine + two linked disacharide tripeptide murein units (uncrosslinked, middle of chain)  (cytosol)

304. D-alanine-poly(phosphoribitol) ligase, EC 6.1.1.13
   45 ATP + 45 D-Alanine + Prenol-45n teichoic acid → 45 PPi + 45 AMP + Prenol-45n teichoic acid-alanine substituted  (cytosol)

305. Teichoic acid (D-alanine substituted) export, EC 3.6.3.40
   Prenol-45n teichoic acid-alanine substituted + Peptidoglycan polymer (n-1 subunits) → Undecaprenylphosphate + glycerol teichoic acid (n=45), linked, D-ala substituted  (cytosol)

306. murein D,D-endopeptidase (murein5px4p) (periplasm)
   H2O + two disacharide linked murein units, pentapeptide crosslinked tetrapeptide (A2pm->D-ala) (middle of chain) ⇌ two linked disacharide pentapeptide and tetrapeptide murein units (uncrosslinked, middle of chain)  (cytosol)

307. 5-Diphosphoinositol pentakisphosphate diphosphohydrolase, EC 3.6.1.52
   H2O + 5-PP-InsP5 → Phosphate + H+ + Phytate  (cytosol)

308. myo-inositol-hexakisphosphate 5-phosphohydrolase, EC 3.1.3.62, 3.1.3.72
   H2O + Phytate → Phosphate + H+ + myo-Inositol 1,2,3,4,6-pentakisphosphate  (cytosol)

309. myo-inositol-hexakisphosphate 5-phosphohydrolase, EC 3.1.3.62
   H2O + Phytate → Phosphate + H+ + myo-Inositol pentakisphosphate  (cytosol)

310. rxn04286
   dTDP-4-oxo-6-deoxy-D-glucose ⇌ dTDP-3-oxo-6-deoxy-D-glucose  (cytosol)

311. L-iditol:NAD+ 2-oxidoreductase, EC 1.1.1.14
   NADH + H+ + L-Sorbose → NAD + L-Iditol  (cytosol)

312. 5'-ribonucleotide phosphohydrolase, EC 3.1.3.5
   H2O + 5'-Ribonucleotide → Phosphate + H+ + Ribonucleoside  (cytosol)

313. KAS1, EC 2.3.1.41
   10 NADPH + 14 H+ + 5 Malonyl-CoA + Isobutyryl-CoA → 4 H2O + 10 NADP + 6 CoA + 5 CO2 + fa1  (cytosol)

314. FACOAL140(ISO), EC 6.2.1.3
   ATP + CoA + H+ + fa1 → PPi + AMP + fa1coa  (cytosol)

315. fatty-acid--CoA ligase (Iso-C14:0), EC 6.2.1.3
   ATP + CoA + H+ + fa1 → PPi + AMP + Iso-C14:0 CoA  (cytosol)

316. KAS11, EC 2.3.1.41
   12 NADPH + 17 H+ + 6 Malonyl-CoA + Isovaleryl-CoA → 5 H2O + 12 NADP + 7 CoA + 6 CO2 + fa11  (cytosol)

317. FACOAL170(ISO), EC 6.2.1.3
   ATP + CoA + H+ + fa11 → PPi + AMP + fa11coa  (cytosol)

318. fatty-acid--CoA ligase (Iso-C17:0), EC 6.2.1.3
   ATP + CoA + H+ + fa11 → PPi + AMP + Iso-C17:0 CoA  (cytosol)

319. KAS12, EC 2.3.1.41
   12 NADPH + 17 H+ + 6 Malonyl-CoA + 2-Methylbutyryl-CoA → 5 H2O + 12 NADP + 7 CoA + 6 CO2 + fa12  (cytosol)

320. FACOAL170(anteiso), EC 6.2.1.3
   ATP + CoA + H+ + fa12 → PPi + AMP + fa12coa  (cytosol)

321. fatty-acid--CoA ligase (anteiso-C17:0), EC 6.2.1.3
   ATP + CoA + H+ + fa12 → PPi + AMP + Anteiso-C17:0 CoA  (cytosol)

322. KAS3, EC 2.3.1.41
   10 NADPH + 14 H+ + 5 Malonyl-CoA + Isovaleryl-CoA → 4 H2O + 10 NADP + 6 CoA + 5 CO2 + fa3  (cytosol)

323. FACOAL150(ISO), EC 6.2.1.3
   ATP + CoA + H+ + fa3 → PPi + AMP + fa3coa  (cytosol)

324. fatty-acid--CoA ligase (Iso-C15:0), EC 6.2.1.3
   ATP + CoA + H+ + fa3 → PPi + AMP + Iso-C15:0 CoA  (cytosol)

325. KAS4, EC 2.3.1.41
   10 NADPH + 14 H+ + 5 Malonyl-CoA + 2-Methylbutyryl-CoA → 4 H2O + 10 NADP + 6 CoA + 5 CO2 + fa4  (cytosol)

326. FACOAL150(anteiso), EC 6.2.1.3
   ATP + CoA + H+ + fa4 → PPi + AMP + fa4coa  (cytosol)

327. fatty-acid--CoA ligase (anteiso-C15:0), EC 6.2.1.3
   ATP + CoA + H+ + fa4 → PPi + AMP + Anteiso-C15:0 CoA  (cytosol)

328. KAS6, EC 2.3.1.41
   12 NADPH + 17 H+ + 6 Malonyl-CoA + Isobutyryl-CoA → 5 H2O + 12 NADP + 7 CoA + 6 CO2 + fa6  (cytosol)

329. FACOAL160(ISO), EC 6.2.1.3
   ATP + CoA + H+ + fa6 → PPi + AMP + fa6coa  (cytosol)

330. fatty-acid--CoA ligase (Iso-C16:0), EC 6.2.1.3
   ATP + CoA + H+ + fa6 → PPi + AMP + Iso-C16:0 CoA  (cytosol)

331. cysteine synthase (Thiosulfate), EC 4.2.99.8, 2.5.1.47, 2.5.1.49
   H2S2O3 + O-Acetyl-L-serine + trdrd → Acetate + Sulfite + L-Cysteine + trdox  (cytosol)

332. Secondary_alcohol:NAD+ oxidoreductase, EC 1.1.1.1
   NADH + H+ + Ketone → NAD + Secondary alcohol  (cytosol)

333. Orthophosphoric-monoester phosphohydrolase (alkaline optimum), EC 3.1.3.1, 3.1.3.2
   H2O + Phosphate monoester → Phosphate + Alcohol + H+  (cytosol)

334. Dethiobiotin:sulfur sulfurtransferase, EC 2.8.1.6
   2 S-Adenosyl-L-methionine + S + Dethiobiotin → 2 L-Methionine + BIOT + 2 5'-Deoxyadenosine  (cytosol)

335. Formate acetyltransferase-glycine, EC 1.97.1.4
   S-Adenosyl-L-methionine + Dihydroflavodoxin + [Formate C-acetyltransferase]-glycine ⇌ L-Methionine + 5'-Deoxyadenosine + Flavodoxin semiquinone + [Formate C-acetyltransferase]-glycin-2-yl radical  (cytosol)

336. L-Histidinal:NAD+ oxidoreductase, EC 1.1.1.23
   2 NADH + H+ + L-Histidine → H2O + 2 NAD + L-Histidinal  (cytosol)